Aminobenzoate degradation - Maritalea myrionectae
KEGG pathway mmyr00627
Organism: Maritalea myrionectae (Prokaryotes > Bacteria > Alphaproteobacteria > Maritalea)
Derived from the reference map by orthology, which does not show that the pathway is active here.
Class: Metabolism > Xenobiotics biodegradation and metabolism

Reactions:
Anthranilate => Anthraniloyl-CoA. ATP + Anthranilate + CoA <=> AMP + Diphosphate + Anthraniloyl-CoA (R00982, EC 6.2.1.32). Catalysed by 2-aminobenzoate-CoA ligase: MXMO3_02966.
Anthraniloyl-CoA => 2-Amino-5-oxocyclohex-1-enecarbonyl-CoA. Anthraniloyl-CoA + Oxygen + 2 NADH + 2 H+ <=> 2-Amino-5-oxocyclohex-1-enecarbonyl-CoA + H2O + 2 NAD+ (R03998, EC 1.14.13.40). Catalysed by anthraniloyl-CoA monooxygenase: MXMO3_02961.
Anthraniloyl-CoA => 2-Amino-5-oxocyclohex-1-enecarbonyl-CoA. Anthraniloyl-CoA + Oxygen + 2 NADPH + 2 H+ <=> 2-Amino-5-oxocyclohex-1-enecarbonyl-CoA + H2O + 2 NADP+ (R03999, EC 1.14.13.40). Catalysed by anthraniloyl-CoA monooxygenase: MXMO3_02961.
Benzonitrile => Benzoate. Benzonitrile + 2 H2O <=> Benzoate + Ammonia (R05591, EC 3.5.5.1). Catalysed by nitrilase: MXMO3_03232, MXMO3_02584, MXMO3_02972.
Benzamide => Benzoate. Benzamide + H2O <=> Benzoate + Ammonia (R05590, EC 3.5.1.4). Catalysed by amidase: MXMO3_00778.
